Pathway: Ribosome - Chelatococcus daeguensis
KEGG pathway cdq03010
Organism: Chelatococcus daeguensis (Prokaryotes > Bacteria > Alphaproteobacteria > Chelatococcus)
The steps and any description are KEGG's general ones. This genome's genes are matched to them by orthology.
Class: Genetic Information Processing > Translation

Genes:
* BOQ54_00970: 30S ribosomal protein S1 [K02945]
* BOQ54_09200: 30S ribosomal protein S2 [K02967]
* BOQ54_11410: 30S ribosomal protein S3 [K02982]
* BOQ54_11985: 30S ribosomal protein S4 [K02986]
* BOQ54_11355: 30S ribosomal protein S5 [K02988]
* BOQ54_07980: 30S ribosomal protein S6 [K02990]
* BOQ54_11460: 30S ribosomal protein S7 [K02992]
* BOQ54_11370: 30S ribosomal protein S8 [K02994]
* BOQ54_08330: 30S ribosomal protein S9 [K02996]
* BOQ54_11445: 30S ribosomal protein S10 [K02946]
* BOQ54_11325: 30S ribosomal protein S11 [K02948]
* BOQ54_11465: 30S ribosomal protein S12 [K02950]
* BOQ54_11330: 30S ribosomal protein S13 [K02952]
* BOQ54_11375: 30S ribosomal protein S14 [K02954]
* BOQ54_15940: 30S ribosomal protein S15 [K02956]
* BOQ54_03930: 30S ribosomal protein S16 [K02959]
* BOQ54_11395: 30S ribosomal protein S17 [K02961]
* BOQ54_07975: 30S ribosomal protein S18 [K02963]
* BOQ54_11420: 30S ribosomal protein S19 [K02965]
* BOQ54_16810: 30S ribosomal protein S20 [K02968]
* BOQ54_13965: 30S ribosomal protein S21 [K02970]
* BOQ54_11490: 50S ribosomal protein L1 [K02863]
* BOQ54_11425: 50S ribosomal protein L2 [K02886]
* BOQ54_11440: 50S ribosomal protein L3 [K02906]
* BOQ54_11435: 50S ribosomal protein L4 [K02926]
* BOQ54_11380: 50S ribosomal protein L5 [K02931]
* BOQ54_11365: 50S ribosomal protein L6 [K02933]
* BOQ54_11480: 50S ribosomal protein L7/L12 [K02935]
* BOQ54_07965: 50S ribosomal protein L9 [K02939]
* BOQ54_11485: 50S ribosomal protein L10 [K02864]
* BOQ54_11495: 50S ribosomal protein L11 [K02867]
* BOQ54_08325: 50S ribosomal protein L13 [K02871]
* BOQ54_11390: 50S ribosomal protein L14 [K02874]
* BOQ54_11345: 50S ribosomal protein L15 [K02876]
* BOQ54_11405: 50S ribosomal protein L16 [K02878]
* BOQ54_11315: 50S ribosomal protein L17 [K02879]
* BOQ54_11360: 50S ribosomal protein L18 [K02881]
* BOQ54_02935: 50S ribosomal protein L19 [K02884]
* BOQ54_16515: 50S ribosomal protein L20 [K02887]
* BOQ54_04040: 50S ribosomal protein L21 [K02888]
* BOQ54_11415: 50S ribosomal protein L22 [K02890]
* BOQ54_11430: 50S ribosomal protein L23 [K02892]
* BOQ54_11385: 50S ribosomal protein L24 [K02895]
* BOQ54_13750: 50S ribosomal protein L25/general stress protein Ctc [K02897]
* BOQ54_04035: 50S ribosomal protein L27 [K02899]
* BOQ54_02515: 50S ribosomal protein L28 [K02902]
* BOQ54_11400: 50S ribosomal protein L29 [K02904]
* BOQ54_11350: 50S ribosomal protein L30 [K02907]
* BOQ54_13885: 50S ribosomal protein L31 [K02909]
* BOQ54_01440: 50S ribosomal protein L32 [K02911]
* BOQ54_10630: 50S ribosomal protein L33 [K02913]
* BOQ54_01370: 50S ribosomal protein L34 [K02914]
* BOQ54_16520: 50S ribosomal protein L35 [K02916]
* BOQ54_14055: 50S ribosomal protein L36 [K02919]
* BOQ54_03035: 16S ribosomal RNA [K01977]
* BOQ54_04425: 16S ribosomal RNA [K01977]
* BOQ54_03050: 23S ribosomal RNA [K01980]
* BOQ54_04440: 23S ribosomal RNA [K01980]
* rrf (BOQ54_03055): 5S ribosomal RNA [K01985]
* rrf (BOQ54_04445): 5S ribosomal RNA [K01985]
